Alpha-ribazole biosynthesis in Marinilabilia rubra

Class: Nucleoside biosynthesis. Proteins placed by automatic annotation (unreviewed entries).

Sub-pathway: alpha-ribazole from 5,6-dimethylbenzimidazole
Step 1 of 2: nicotinate-nucleotide--dimethylbenzimidazole phosphoribosyltransferase (EC 2.4.2.21). Genes: cobT (DDZ16_15930, A0A2U2B5T6)
  5,6-dimethylbenzimidazole + nicotinate beta-D-ribonucleotide = alpha-ribazole 5'-phosphate + nicotinate + H(+) [RHEA:11196]
